# Thiamine metabolism - Daphnia pulex (common water flea)
KEGG pathway dpx00730
Organism: Daphnia pulex (common water flea) (Eukaryotes > Animals > other Arthropods > Crustaceans)
Derived from the reference map by orthology, which does not show that the pathway is active here.
Class: Metabolism > Metabolism of cofactors and vitamins

Reactions:
- Thiamin monophosphate => Thiamine. Thiamin monophosphate + H2O <=> Thiamine + Orthophosphate (R02135, EC 3.1.3.1, 3.1.3.2). Catalysed by alkaline phosphatase: DAPPUDRAFT_194087, DAPPUDRAFT_228306, DAPPUDRAFT_269431, DAPPUDRAFT_319945, DAPPUDRAFT_328304; low molecular weight phosphotyrosine protein phosphatase: DAPPUDRAFT_188255.
- Thiamine => Thiamin diphosphate. ATP + Thiamine <=> AMP + Thiamin diphosphate (R00619, EC 2.7.6.2). Catalysed by thiamine pyrophosphokinase: DAPPUDRAFT_315739, DAPPUDRAFT_340691.
- Thiamin diphosphate => Thiamin triphosphate. Thiamin diphosphate + ADP <=> Thiamin triphosphate + AMP (R11319, EC 2.7.4.3). Catalysed by adenylate kinase: DAPPUDRAFT_307177, DAPPUDRAFT_317306.
- [Enzyme]-cysteine + L-Cysteine => [Enzyme]-S-sulfanylcysteine. [Enzyme]-cysteine + L-Cysteine <=> [Enzyme]-S-sulfanylcysteine + L-Alanine (R07460, EC 2.8.1.7). Catalysed by cysteine desulfurase: DAPPUDRAFT_46336.
